Organism: Dianthus caryophyllus
Source: CarnationCyc enzyme list, placed on PMN pathways by enzyme name (computationally predicted pathway/genome database)

Steps:
1. L-aspartate + dioxygen => H+ + 2-iminosuccinate + hydrogen peroxide (EC 1.4.3.16)
   enzyme: L-aspartate oxidase, encoded by DCA55864
2. 2-iminosuccinate + glycerone phosphate => quinolinate + 2 H2O + phosphate (EC 2.5.1.72)
   enzyme: quinolinate synthase, encoded by DCA23621
3. 5-phospho-α-D-ribose 1-diphosphate + quinolinate + 2 H+ => β-nicotinate D-ribonucleotide + diphosphate + CO2 (EC 2.4.2.19)
   enzyme: quinolinate phosphoribosyltransferase (decarboxylating), encoded by DCA36807, DCA45886
4. β-nicotinate D-ribonucleotide + ATP + H+ => nicotinate adenine dinucleotide + diphosphate (EC 2.7.7.18)
   enzyme: nicotinate-mononucleotide adenylyltransferase, encoded by DCA39885, DCA985
5. ammonium + ATP + nicotinate adenine dinucleotide => H+ + AMP + diphosphate + NAD+ (EC 6.3.1.5)
   no enzyme is linked to this step in the database
6. ATP + nicotinate adenine dinucleotide + L-glutamine + H2O => H+ + L-glutamate + AMP + diphosphate + NAD+ (EC 6.3.5.1)
   enzyme: NAD+ synthetase, glutamine dependent, encoded by DCA58311
   follows step 4

Genes (7): DCA55864, DCA23621, DCA36807, DCA45886, DCA39885, DCA985, DCA58311

Pathway name: NAD de novo biosynthesis I (from aspartate)

Identifier: PYRIDNUCSYN-PWY
Synonyms: nicotinamide adenine dinucleotide biosynthesis
Pathway class: NAD Biosynthesis
Evidence in the reference record: experimental

Summary (from the reference record of this pathway):
General background Nicotinamide adenine dinucleotide (NAD) and its phosphorylated derivative, nicotinamide adenine dinucleotide phosphate (NADP) are two of the most important coenzymes in redox reactions in the cell. Generally, NAD is involved in catabolic reactions, while NADP is involved in anabolic reactions. Because of the positive charge on the nitrogen atom in the nicotinamide ring, the oxidized forms of these compounds are often depicted as NAD+ and NADP+, respectively. Most oxidation reactions in cells are accomplished by the removal of hydrogen atoms. In reactions where NAD or NADP participate, two hydrogen atoms are typically removed from the substrate. During the reduction of NAD+ (or NADP+) the molecule acquires two electrons and one proton, while the second proton is released into the medium. Thus a typical reaction involving NAD is in the form: NAD+ + 2H -> NADH + H+ Additional roles for NAD in the cell have been suggested, including involvement in transcriptional regulation, longevity, and age-associated diseases. In yeast, it has been shown that NAD affects longevity and transcriptional silencing through the regulation of the Sir2p family of NAD-dependent deacetylases [PMID 12648681, 14724176]. NAD is synthesized via two major pathway families in both prokaryotic and eukaryotic systems; the de novo pathway, and the salvage pathway. About this pathway As a general rule, most prokaryotes utilize the aspartate de novo pathway, in which the nicotinate moiety of NAD is synthesized from aspartate [PMID 11153263], while in eukaryotes, the de novo pathway starts with tryptophan [PMID 12062417] (NAD de novo biosynthesis II (from tryptophan)). The first attempt to elucidate a procaryotic pathway to NAD was reported by Ortega and Brown in 1960 [PMID 13731310]. They implicated (incorrectly) glycerol and a dicarboxylic acid as precursors in the synthesis of the pyridine ring of NAD in E. coli. Subsequent work by Chandler et al. [PMID 4321550] established that L-aspartate is the dicarboxylic acid precursor. Suzuki et al., in 1973, established that the three carbon precursor is dihydroxyacetone phosphate (DHAP) and not glycerol [PMID 4351074]. In addition, Andreoli et al demonstrated that quinolinate was a key intermediate in this pathway [PMID 14013029]. Eventually it became clear that quinolinate is indeed a precursor, not only in this pathway, but in all known NAD biosynthetic pathways. In plants: In plants current evidence strongly supports the NAD biosynthetic route from L-aspartate. However, the finding of gene homologs encoding enzymes of the early steps in the kynurenine pathway (NAD de novo biosynthesis II (from tryptophan) in the genome sequence of rice (Oryza sativa) does not rule out this pathway in monocotyledones and remains to be further investigated [PMID 16698895] [PMID 14977569]. The genome of the dicotyledonous plant Arabidopsis thaliana contains homologs to all genes that encode enzymatic steps in the corresponding bacterial pathway (this pathway). Many of those homologous sequences are found in cDNA databases [PMID 14593172] which indicates their transcription and functional role as protein encoding genes. The first reaction is the conversion of L-aspartate to iminoaspartate catalyzed by the L-aspartate oxidase (AO). This enzyme has been partially purified from cotton [PMID 6338879]. The cDNA has also been isolated from Arabidopsis thaliana and its molecular function confirmed through functional complementation of L-aspartate oxidase deficient E. coli mutants (nadB-) [PMID 16698895]. It should be pointed out that the catalyzed reaction differs from the enzyme of the same name, assigned to EC 1.4.3.16, which deaminates L-aspartate forming oxaloacetate and NH3. Comparable to the L-aspartate oxidase of Arabidopsis thaliana the quinolinate synthase (QS) of this plant has been identified using a genomic approach. It could be demonstrated that the recombinant protein complemented quinolinate synthase deficient E. coli mutants (nadA-) as well as the embryo-lethal phenotype of the homozygous allele in Arabidopsis [PMID 16698895]. The third reaction in the early steps of NAD biosynthesis from L-aspartate is catalyzed by quinolinate phosphoribosyltransferase (QPRtase) which has been isolated and characterized from different plants [PMID 4422841] [PMID 11198422] [PMID 16698895]. The enzyme catalyzes the formation of nicotinate mononucleotide (NaMN) the first intermediate that is also a component of the NAD recycling cycle [PMID 16714307]. The activity of the last two enzymes of the pathway, nicotinic-acid mononucleotide adenylyltransferase (NaMN-AT) and NAD synthase (NAD-S) has been determined in tobacco. For Arabidopsis thaliana those enzymes have been shown to exist as homologs in the genome, each of them encoded by a single gene [PMID 16698895] [PMID 14977569] but their biochemical function remains to be confirmed.
